IMP biosynthesis via de novo pathway in Aliiroseovarius sediminilitoris

Class: Purine metabolism. Proteins placed by automatic annotation (unreviewed entries).

Sub-pathway: IMP from 5-formamido-1-(5-phospho-D-ribosyl)imidazole-4-carboxamide
Step 1 of 1: IMP cyclohydrolase (EC 3.5.4.10); phosphoribosylaminoimidazolecarboxamide formyltransferase (EC 2.1.2.3). Genes: purH (SAMN05444851_0040, A0A1I0MJ31)
  IMP + H2O = 5-formamido-1-(5-phospho-D-ribosyl)imidazole-4-carboxamide [RHEA:18445]
  (6R)-10-formyltetrahydrofolate + 5-amino-1-(5-phospho-beta-D-ribosyl)imidazole-4-carboxamide = 5-formamido-1-(5-phospho-D-ribosyl)imidazole-4-carboxamide + (6S)-5,6,7,8-tetrahydrofolate [RHEA:22192]

Sub-pathway: N(1)-(5-phospho-D-ribosyl)glycinamide from 5-phospho-alpha-D-ribose 1-diphosphate
Step 1 of 2: amidophosphoribosyltransferase (EC 2.4.2.14). Genes: purF (SAMN05444851_2163, A0A1I0Q2N9)
  5-phospho-beta-D-ribosylamine + L-glutamate + diphosphate = 5-phospho-alpha-D-ribose 1-diphosphate + L-glutamine + H2O [RHEA:14905]
Step 2 of 2: phosphoribosylamine--glycine ligase (EC 6.3.4.13). Genes: purD (SAMN05444851_0694, A0A1I0NB26)
  5-phospho-beta-D-ribosylamine + glycine + ATP = N(1)-(5-phospho-beta-D-ribosyl)glycinamide + ADP + phosphate + H(+) [RHEA:17453]

Sub-pathway: N(2)-formyl-N(1)-(5-phospho-D-ribosyl)glycinamide from N(1)-(5-phospho-D-ribosyl)glycinamide (10-formyl THF route)
Step 1 of 1: phosphoribosylglycinamide formyltransferase 1 (EC 2.1.2.2). Genes: purN (SAMN05444851_2002, A0A1I0PWW3)
  N(1)-(5-phospho-beta-D-ribosyl)glycinamide + (6R)-10-formyltetrahydrofolate = N(2)-formyl-N(1)-(5-phospho-beta-D-ribosyl)glycinamide + (6S)-5,6,7,8-tetrahydrofolate + H(+) [RHEA:15053]

Sub-pathway: 5-amino-1-(5-phospho-D-ribosyl)imidazole from N(2)-formyl-N(1)-(5-phospho-D-ribosyl)glycinamide
Step 1 of 2: phosphoribosylformylglycinamidine synthase (EC 6.3.5.3). Genes: purL (SAMN05444851_1286, A0A1I0P1T2), purS (SAMN05444851_1991, A0A1I0PWY6)
  N(2)-formyl-N(1)-(5-phospho-beta-D-ribosyl)glycinamide + L-glutamine + ATP + H2O = 2-formamido-N(1)-(5-O-phospho-beta-D-ribosyl)acetamidine + L-glutamate + ADP + phosphate + H(+) [RHEA:17129]
Step 1 of 2: phosphoribosylformylglycinamidine synthase (EC 6.3.5.3); glutaminase (EC 3.5.1.2). Genes: purQ (SAMN05444851_1990, A0A1I0PWK5)
  N(2)-formyl-N(1)-(5-phospho-beta-D-ribosyl)glycinamide + L-glutamine + ATP + H2O = 2-formamido-N(1)-(5-O-phospho-beta-D-ribosyl)acetamidine + L-glutamate + ADP + phosphate + H(+) [RHEA:17129]
  L-glutamine + H2O = L-glutamate + NH4(+) [RHEA:15889]
Step 2 of 2: phosphoribosylformylglycinamidine cyclo-ligase (EC 6.3.3.1). Genes: purM (SAMN05444851_2003, A0A1I0PWY5)
  2-formamido-N(1)-(5-O-phospho-beta-D-ribosyl)acetamidine + ATP = 5-amino-1-(5-phospho-beta-D-ribosyl)imidazole + ADP + phosphate + H(+) [RHEA:23032]

Sub-pathway: 5-amino-1-(5-phospho-D-ribosyl)imidazole-4-carboxylate from 5-amino-1-(5-phospho-D-ribosyl)imidazole (N5-CAIR route)
Step 1 of 2: 5-(carboxyamino)imidazole ribonucleotide synthase (EC 6.3.4.18). Genes: purK (SAMN05444851_2656, A0A1I0QKK9)
  5-amino-1-(5-phospho-beta-D-ribosyl)imidazole + hydrogencarbonate + ATP = 5-carboxyamino-1-(5-phospho-D-ribosyl)imidazole + ADP + phosphate + 2 H(+) [RHEA:19317]
Step 2 of 2: 5-(carboxyamino)imidazole ribonucleotide mutase (EC 5.4.99.18). Genes: purE (SAMN05444851_2655, A0A1I0QKM9)
  5-carboxyamino-1-(5-phospho-D-ribosyl)imidazole + H(+) = 5-amino-1-(5-phospho-D-ribosyl)imidazole-4-carboxylate [RHEA:13193]

Sub-pathway: 5-amino-1-(5-phospho-D-ribosyl)imidazole-4-carboxamide from 5-amino-1-(5-phospho-D-ribosyl)imidazole-4-carboxylate
Step 1 of 2: phosphoribosylaminoimidazolesuccinocarboxamide synthase (EC 6.3.2.6). Genes: purC (SAMN05444851_1992, A0A1I0PWZ7)
  5-amino-1-(5-phospho-D-ribosyl)imidazole-4-carboxylate + L-aspartate + ATP = (2S)-2-[5-amino-1-(5-phospho-beta-D-ribosyl)imidazole-4-carboxamido]succinate + ADP + phosphate + 2 H(+) [RHEA:22628]
Step 2 of 2: adenylosuccinate lyase (EC 4.3.2.2). Genes: SAMN05444851_0852 (A0A1I0NI72)
  N(6)-(1,2-dicarboxyethyl)-AMP = fumarate + AMP [RHEA:16853]
  (2S)-2-[5-amino-1-(5-phospho-beta-D-ribosyl)imidazole-4-carboxamido]succinate = 5-amino-1-(5-phospho-beta-D-ribosyl)imidazole-4-carboxamide + fumarate [RHEA:23920]
